Homologous recombination - Cyprinus carpio (common carp)
KEGG pathway ccar03440
Organism: Cyprinus carpio (common carp) (Eukaryotes > Animals > Fishes > Cypriniformes)
Derived from the reference map by orthology, which does not show that the pathway is active here.
Class: Genetic Information Processing > Replication and repair

Interactions and regulation (reference wiring, genes placed by orthology):
  Key: -> activation, -| inhibition, => induced expression, =| repressed expression, --- binding, -+- dissociation, ..> indirect effect, -/- lost interaction, ... state change.
  109056895 [RAD50]/109087386 [RAD50] --- mre11a; rbbp8
  109056895 [RAD50]/109087386 [RAD50] is linked to 109058107 [NBN]/109069009 [NBN] (relation type not given)
  rbbp8 --- mre11a
  brip1/109070277 [BRIP1]/109110583 [BRIP1] --- 109104358 [TOPBP1]/122133972 [TOPBP1]
  babam1/109064814 [BABAM] --- babam2/109071993 [BRE]; brcc3/109061407 [BRCC3]; 109056682 [FAM175A]/109083893 [FAM175A]
  babam1/109064814 [BABAM] is linked to uimc1/109112755 [UIMC1] (relation type not given)
  palb2 --- brca2/109103614 [BRCA2]
  brca2/109103614 [BRCA2] --- sem1/109111648 [SHFM1]
  109076553 [SYCP3]/109085149 [SYCP3] -| brca2/109103614 [BRCA2]

Genes:
  pnpt1 (109091218): LOW QUALITY PROTEIN: polyribonucleotide nucleotidyltransferase 1, mitochondrial-like [K00962; EC 2.7.7.8]
  cdk1 (109071041): cyclin-dependent kinase 1 [K02087; EC 2.7.11.22, 2.7.11.23]
  109107870: cyclin-dependent kinase 1 [K02087; EC 2.7.11.22, 2.7.11.23]
  cdk2 (109048648): LOW QUALITY PROTEIN: cyclin-dependent kinase 2 [K02206; EC 2.7.11.22]
  109075792: cyclin-dependent kinase 2-like [K02206; EC 2.7.11.22]
  cdk2 (109084129): cyclin-dependent kinase 2 isoform X1 [K02206; EC 2.7.11.22]
  mcm5 (109055238): DNA replication licensing factor mcm5-like [K02209; EC 5.6.2.3]
  109059887: LOW QUALITY PROTEIN: DNA replication licensing factor mcm5-like [K02209; EC 5.6.2.3]
  mcm7 (109061051): DNA replication licensing factor MCM7 [K02210; EC 5.6.2.3]
  109101755: DNA replication licensing factor mcm7-B-like [K02210; EC 5.6.2.3]
  mcm4 (109095030): DNA replication licensing factor MCM4 [K02212; EC 5.6.2.3]
  109095032: DNA replication licensing factor mcm4-A [K02212; EC 5.6.2.3]
  109069289: serine/threonine-protein kinase Chk1-like [K02216; EC 2.7.11.1]
  chek1 (109099921): serine/threonine-protein kinase Chk1 [K02216; EC 2.7.11.1]
  109069549: DNA polymerase delta catalytic subunit-like [K02327; EC 2.7.7.7]
  109079594: DNA polymerase delta catalytic subunit-like [K02327; EC 2.7.7.7]
  109113606: DNA polymerase delta catalytic subunit-like [K02327; EC 2.7.7.7]
  pold2 (109082068): DNA polymerase delta subunit 2 [K02328]
  109050926: DNA replication licensing factor mcm2-like [K02540; EC 5.6.2.3]
  109062193: DNA replication licensing factor mcm2-like [K02540; EC 5.6.2.3]
  109044818: maternal DNA replication licensing factor mcm3-like [K02541; EC 5.6.2.3]
  109053371: DNA replication licensing factor MCM3-like [K02541; EC 5.6.2.3]
  mcm3 (109107530): DNA replication licensing factor MCM3 [K02541; EC 5.6.2.3]
  122148952: LOW QUALITY PROTEIN: maternal DNA replication licensing factor mcm3-like [K02541; EC 5.6.2.3]
  109054529: LOW QUALITY PROTEIN: DNA replication licensing factor MCM6-like [K02542; EC 5.6.2.3]
  mcm6 (109056002): LOW QUALITY PROTEIN: DNA replication licensing factor MCM6-like [K02542; EC 5.6.2.3]
  mcm6l (109062745): maternal DNA replication licensing factor mcm6-like [K02542; EC 5.6.2.3]
  rad1 (109103266): cell cycle checkpoint protein RAD1 [K02830; EC 3.1.11.2]
  109045429: single-stranded DNA-binding protein, mitochondrial-like isoform X1 [K03111]
  ssbp1 (109082863): single-stranded DNA-binding protein, mitochondrial-like isoform X1 [K03111]
  109047698: LOW QUALITY PROTEIN: DNA topoisomerase 3-alpha-like [K03165; EC 5.6.2.1]
  top3b (109079242): DNA topoisomerase 3-beta-1 [K03165; EC 5.6.2.1]
  109090134: DNA topoisomerase 3-beta-1-like [K03165; EC 5.6.2.1]
  109094754: DNA topoisomerase 3-beta-1-like [K03165; EC 5.6.2.1]
  109113422: LOW QUALITY PROTEIN: DNA topoisomerase 3-alpha-like [K03165; EC 5.6.2.1]
  pold3 (109062048): DNA polymerase delta subunit 3-like [K03504]
  109096861: DNA polymerase delta subunit 3-like [K03504]
  pold4 (109051445): DNA polymerase delta subunit 4 [K03505]
  109052222: DNA polymerase delta subunit 4-like [K03505]
  122133963: DNA polymerase delta subunit 4-like [K03505]
  109070898: cellular tumor antigen p53-like [K04451]
  109082764: cellular tumor antigen p53-like isoform X1 [K04451]
  tp53 (109083614): cellular tumor antigen p53 isoform X1 [K04451]
  109103797: DNA repair protein RAD51 homolog A-like [K04482]
  rad51 (109113151): DNA repair protein RAD51 homolog 1 [K04482]
  atm (109065800): serine-protein kinase ATM [K04728; EC 2.7.11.1]
  109079736: LOW QUALITY PROTEIN: serine-protein kinase ATM-like [K04728; EC 2.7.11.1]
  atr (109054400): LOW QUALITY PROTEIN: serine/threonine-protein kinase ATR-like [K06640; EC 2.7.11.1]
  chek2 (109047558): serine/threonine-protein kinase Chk2-like [K06641; EC 2.7.11.1]
  109050186: serine/threonine-protein kinase Chk2-like [K06641; EC 2.7.11.1]
  109079682: cell cycle checkpoint protein RAD17 [K06662]
  rad17 (109093651): LOW QUALITY PROTEIN: cell cycle checkpoint protein RAD17 [K06662]
  109056107: replication protein A 70 kDa DNA-binding subunit-like isoform X1 [K07466]
  rpa1 (109056121): replication protein A 70 kDa DNA-binding subunit [K07466]
  109051585: LOW QUALITY PROTEIN: DNA mismatch repair protein Mlh1-like [K08734]
  109100535: LOW QUALITY PROTEIN: DNA mismatch repair protein Mlh1-like [K08734]
  msh6 (109102662): LOW QUALITY PROTEIN: DNA mismatch repair protein Msh6 [K08737]
  109102665: LOW QUALITY PROTEIN: DNA mismatch repair protein Msh6-like [K08737]
  109103614: breast cancer type 2 susceptibility protein homolog isoform X1 [K08775]
  brca2 (109104097): breast cancer type 2 susceptibility protein isoform X1 [K08775]
  mus81 (109093689): LOW QUALITY PROTEIN: crossover junction endonuclease MUS81 [K08991; EC 3.1.22.-]
  109088879: structure-specific endonuclease subunit SLX4-like [K10484]
  109088892: structure-specific endonuclease subunit SLX4-like [K10484]
  109088906: LOW QUALITY PROTEIN: structure-specific endonuclease subunit SLX4-like [K10484]
  109051786: ubiquitin-conjugating enzyme E2 N [K10580; EC 2.3.2.23]
  ube2na (109051787): ubiquitin-conjugating enzyme E2Na [K10580; EC 2.3.2.23]
  109062104: ubiquitin-conjugating enzyme E2 N-like [K10580; EC 2.3.2.23]
  109086594: ubiquitin-conjugating enzyme E2 35-like [K10580; EC 2.3.2.23]
  109108621: ubiquitin-conjugating enzyme E2 N [K10580; EC 2.3.2.23]
  herc2 (109066993): LOW QUALITY PROTEIN: E3 ubiquitin-protein ligase HERC2 [K10595; EC 2.3.2.26]
  109091039: LOW QUALITY PROTEIN: E3 ubiquitin-protein ligase HERC2-like [K10595; EC 2.3.2.26]
  109080397: E3 ubiquitin-protein ligase RAD18-like [K10627; EC 2.3.2.27]
  109091343: E3 ubiquitin-protein ligase RAD18-like [K10627; EC 2.3.2.27]
  109071983: E3 ubiquitin-protein ligase RNF8-like [K10667; EC 2.3.2.27]
  rnf8 (109099118): E3 ubiquitin-protein ligase RNF8-like [K10667; EC 2.3.2.27]
  109091146: BRCA1-associated RING domain protein 1-like [K10683]
  109069844: ubiquitin-conjugating enzyme E2 variant 1-like [K10704]
  ube2v1 (109082272): ubiquitin-conjugating enzyme E2 variant 1 [K10704]
  109095602: ubiquitin-conjugating enzyme E2 variant 2-like [K10704]
  109095603: ubiquitin-conjugating enzyme E2 variant 2 [K10704]
  109104358: DNA topoisomerase 2-binding protein 1-A-like [K10728]
  122133972: LOW QUALITY PROTEIN: DNA topoisomerase 2-binding protein 1-A-like [K10728]
  recql4 (109069143): LOW QUALITY PROTEIN: ATP-dependent DNA helicase Q4-like [K10730; EC 5.6.2.4]
  109068204: replication protein A 32 kDa subunit-like [K10739]
  rpa2 (109106048): replication protein A 32 kDa subunit-like [K10739]
  109106367: replication protein A 32 kDa subunit-A-like [K10739]
  109111442: replication protein A 14 kDa subunit-like [K10740]
  109111445: replication protein A 14 kDa subunit-like [K10740]
  109100439: DNA replication ATP-dependent helicase/nuclease Dna2 [K10742; EC 5.6.2.3, 3.1.-.-]
  109070468: exonuclease 1 isoform X1 [K10746; EC 3.1.-.-]
  109070479: exonuclease 1-like isoform X1 [K10746; EC 3.1.-.-]
  109101464: DNA ligase 1-like [K10747; EC 6.5.1.1, 6.5.1.6, 6.5.1.7]
  109108561: LOW QUALITY PROTEIN: DNA ligase 1-like [K10747; EC 6.5.1.1, 6.5.1.6, 6.5.1.7]
  mre11a (109052506): double-strand break repair protein MRE11-like [K10865]
  109056895: DNA repair protein RAD50-like isoform X1 [K10866; EC 3.6.-.-]
  109087386: DNA repair protein RAD50 [K10866; EC 3.6.-.-]
  109058107: nibrin-like [K10867]
  109069009: nibrin-like isoform X1 [K10867]
  rad51b (109113315): LOW QUALITY PROTEIN: DNA repair protein RAD51 homolog 2 [K10869]
  rad51c (109098090): DNA repair protein RAD51 homolog 3 [K10870]
  109097751: DNA repair protein RAD51 homolog 4 [K10871]
  rad52 (109064499): DNA repair protein RAD52 homolog isoform X1 [K10873]
  109079149: DNA repair and recombination protein RAD52 [K10873]
  rad54l (109060039): DNA repair and recombination protein RAD54-like [K10875; EC 5.6.2.-]
  109105366: DNA repair and recombination protein RAD54B-like isoform X1 [K10877; EC 5.6.2.-]
  109113539: LOW QUALITY PROTEIN: DNA repair and recombination protein RAD54B-like [K10877; EC 5.6.2.-]
  xrcc2 (109055330): LOW QUALITY PROTEIN: DNA repair protein XRCC2 [K10879]
  109085519: DNA repair protein XRCC2-like [K10879]
  109113382: DNA repair protein XRCC3-like [K10880]
  109111648: 26S proteasome complex subunit DSS1 [K10881]
  sem1 (109111655): 26S proteasome complex subunit SEM1 [K10881]
  109050018: probable crossover junction endonuclease EME2 [K10882; EC 3.1.22.-]
  eme1 (109099530): crossover junction endonuclease EME1 [K10882; EC 3.1.22.-]
  109100074: crossover junction endonuclease EME1-like [K10882; EC 3.1.22.-]
  fancm (109107543): Fanconi anemia group M protein [K10896]
  palb2 (109094572): partner and localizer of BRCA2 [K10897]
  wrn (109068098): LOW QUALITY PROTEIN: Werner syndrome ATP-dependent helicase-like [K10900; EC 5.6.2.4]
  blm (109056821): Bloom syndrome protein homolog [K10901; EC 5.6.2.4]
  109071908: Bloom syndrome protein homolog isoform X1 [K10901; EC 5.6.2.4]
  109088987: LOW QUALITY PROTEIN: ATP-dependent DNA helicase Q5-like [K10902; EC 5.6.2.4]
  hus1 (109046502): checkpoint protein HUS1 [K10903]
  109047457: LOW QUALITY PROTEIN: ATR-interacting protein-like [K10905]
  109075664: ATR-interacting protein isoform X1 [K10905]
  122143987: ATR-interacting protein-like [K10905]
  109105132: recQ-mediated genome instability protein 1-like [K10990]
  122145959: recQ-mediated genome instability protein 1-like [K10990]
  rad9a (109052814): cell cycle checkpoint control protein RAD9A-like [K10994; EC 3.1.11.2]
  rad9a (109104166): cell cycle checkpoint control protein RAD9A [K10994; EC 3.1.11.2]
  109045000: LOW QUALITY PROTEIN: regulator of telomere elongation helicase 1-like [K11136; EC 5.6.2.3]
  109045489: histone H2A-like [K11251]
  109052390: core histone macro-H2A.2-like [K11251]
  109055589: histone H2A-like [K11251]
  109059526: histone H2A [K11251]
  109060821: histone H2A-like [K11251]
  109062999: histone H2A.Z [K11251]
  h2az2b (109063000): histone H2A.Z [K11251]
  109068402: histone H2A.V [K11251]
  109076726: histone H2A, sperm-like [K11251]
  109083323: histone H2A, sperm-like [K11251]
  109083419: histone H2A [K11251]
  109088861: core histone macro-H2A.1 [K11251]
  109088919: histone H2A-like [K11251]
  109090526: histone H2AX [K11251]
  109095358: histone H2A, sperm-like [K11251]
  109097964: histone H2A-like [K11251]
  109101027: core histone macro-H2A.2-like [K11251]
  109102522: late histone H2A.2.2-like [K11251]
  109104392: histone H2A-like [K11251]
  109112494: histone H2A-like [K11251]
  122134151: histone H2A-like [K11251]
  122135642: histone H2A [K11251]
  122135644: histone H2A [K11251]
  122137808: histone H2A [K11251]
  122138061: histone H2A-like [K11251]
  122138062: histone H2A-like [K11251]
  122138063: histone H2A-like [K11251]
  122138721: histone H2A-like [K11251]
  122142507: histone H2A-like [K11251]
  122142508: histone H2A [K11251]
  122142509: histone H2A [K11251]
  122142510: histone H2A [K11251]
  122142511: histone H2A [K11251]
  122143512: histone H2A [K11251]
  122143587: histone H2A-like [K11251]
  122143731: histone H2A-like [K11251]
  122143732: histone H2A-like [K11251]
  122143735: histone H2A-like [K11251]
  122144781: histone H2AX-like [K11251]
  122145025: histone H2A [K11251]
  122145026: histone H2A [K11251]
  122145027: histone H2A-like [K11251]
  122145028: histone H2A [K11251]
  122145709: histone H2A-like [K11251]
  122145735: histone H2A [K11251]
  122145751: histone H2A-like [K11251]
  122145752: histone H2A-like [K11251]
  122145753: histone H2A-like [K11251]
  122145814: histone H2A.2.1-like [K11251]
  122146450: histone H2A-like [K11251]
  109061588: sister chromatid cohesion protein PDS5 homolog B-like [K11267]
  109093208: sister chromatid cohesion protein PDS5 homolog A-like [K11267]
  109093216: sister chromatid cohesion protein PDS5 homolog A isoform X1 [K11267]
  109094975: sister chromatid cohesion protein PDS5 homolog B-like [K11267]
  109072807: histone H1-like [K11275]
  109087548: histone H1.0-like isoform X1 [K11275]
  109087549: histone H1.0-like [K11275]
  109093826: histone H1-like [K11275]
  109094231: histone H1.0-like [K11275]
  109095600: histone H1.4-like [K11275]
  122137437: histone H1-like [K11275]
  122137693: histone H1.10-like [K11275]
  zgc:110425 (122137805): zgc:110425 [K11275]
  122138054: histone H1-like [K11275]
  122142504: histone H1-like [K11275]
  122142505: histone H1-like [K11275]
  122142514: histone H1-like [K11275]
  122144378: histone H1-like [K11275]
  122145022: histone H1-like [K11275]
  122145023: histone H1-like [K11275]
  122145024: histone H1-like [K11275]
  122145337: histone H1.10-like [K11275]
  122145558: histone H1-like [K11275]
  122145559: histone H1-like [K11275]
  122145706: histone H1-like [K11275]
  122145708: histone H1-like [K11275]
  122145734: histone H1-like isoform X1 [K11275]
  122145746: histone H1-like [K11275]
  brcc3 (109049908): lys-63-specific deubiquitinase BRCC36 isoform X1 [K11864; EC 3.4.19.-]
  109061407: lys-63-specific deubiquitinase BRCC36 [K11864; EC 3.4.19.-]
  109071993: BRISC and BRCA1-A complex member 2 isoform X1 [K12173]
  babam2 (109107309): BRISC and BRCA1-A complex member 2 [K12173]
  slx1b (109060000): structure-specific endonuclease subunit SLX1 isoform X1 [K15078; EC 3.6.1.-]
  pif1 (109051098): ATP-dependent DNA helicase PIF1 [K15255; EC 5.6.2.3]
  109060652: ATP-dependent DNA helicase PIF1-like [K15255; EC 5.6.2.3]
  109076819: ATP-dependent DNA helicase PIF1-like [K15255; EC 5.6.2.3]
  gen1 (109070694): flap endonuclease GEN homolog 1 [K15338; EC 3.1.-.-]
  brip1 (109069308): Fanconi anemia group J protein isoform X1 [K15362; EC 5.6.2.3]
  109070277: Fanconi anemia group J protein-like [K15362; EC 5.6.2.3]
  109110583: Fanconi anemia group J protein homolog [K15362; EC 5.6.2.3]
  rmi2 (109111032): recQ-mediated genome instability protein 2 [K15365]
  pias4a (109046733): E3 SUMO-protein ligase PIAS4-A [K16065; EC 2.3.2.27]
  109046742: E3 SUMO-protein ligase PIAS4-like [K16065; EC 2.3.2.27]
  pias4b (109056392): E3 SUMO-protein ligase PIAS4b isoform X2 [K16065; EC 2.3.2.27]
  109076553: synaptonemal complex protein 3-like [K19528]
  109085149: synaptonemal complex protein 3-like [K19528]
  rbbp8 (109092862): LOW QUALITY PROTEIN: DNA endonuclease RBBP8 [K20773; EC 3.1.-.-]
  109056682: BRCA1-A complex subunit Abraxas 1 [K20774]
  109083893: BRCA1-A complex subunit Abraxas 1-like [K20774]
  uimc1 (109055527): BRCA1-A complex subunit RAP80 isoform X1 [K20775]
  109112755: BRCA1-A complex subunit RAP80-like isoform X1 [K20775]
  109064814: BRISC and BRCA1-A complex member 1 [K20776]
  babam1 (109102468): BRISC and BRCA1-A complex member 1 [K20776]
  109046876: E3 ubiquitin-protein ligase RNF168-like [K20779; EC 2.3.2.31]
  109081361: E3 ubiquitin-protein ligase RNF168-like isoform X1 [K20779; EC 2.3.2.31]
  109086694: E3 ubiquitin-protein ligase RNF168-like [K20779; EC 2.3.2.31]
  109074568: mediator of DNA damage checkpoint protein 1-like isoform X1 [K20780]
  mdc1 (109105868): mediator of DNA damage checkpoint protein 1 isoform X1 [K20780]
  109104781: E3 SUMO-protein ligase NSE2-like [K22756; EC 2.3.2.-]
  109111922: E3 SUMO-protein ligase NSE2-like isoform X1 [K22756; EC 2.3.2.-]
  fignl1 (109094093): LOW QUALITY PROTEIN: fidgetin-like protein 1 [K22766; EC 5.6.2.-]
  122147194: fidgetin-like protein 1 [K22766; EC 5.6.2.-]
  smc5 (109092248): structural maintenance of chromosomes protein 5 [K22803]
  109069422: structural maintenance of chromosomes protein 6-like isoform X1 [K22804]
  109107726: structural maintenance of chromosomes protein 6-like [K22804]
  smc6 (109107867): structural maintenance of chromosomes protein 6 [K22804]
  109111118: structural maintenance of chromosomes protein 6-like [K22804]
  122134457: LOW QUALITY PROTEIN: structural maintenance of chromosomes protein 6-like [K22804]
  spidr (109095029): DNA repair-scaffolding protein [K22806]
  nsmce1 (109050917): LOW QUALITY PROTEIN: non-structural maintenance of chromosomes element 1 homolog [K22817; EC 2.3.2.27]
  109094007: LOW QUALITY PROTEIN: non-structural maintenance of chromosomes element 1 homolog [K22817; EC 2.3.2.27]
  109064740: non-structural maintenance of chromosomes element 3 homolog [K22823]
  109085923: non-structural maintenance of chromosomes element 3 homolog [K22823]
  109111065: non-structural maintenance of chromosomes element 4 homolog A-like [K22825]
  nsmce4a (109111066): non-structural maintenance of chromosomes element 4 homolog A [K22825]
  zswim7 (109086629): zinc finger SWIM domain-containing protein 7 isoform X1 [K25770]
  109086700: zinc finger SWIM domain-containing protein 7-like isoform X1 [K25770]
  swsap1 (109066781): ATPase SWSAP1 [K25771]
  109054604: SMC5-SMC6 complex localization factor protein 1-like [K26126]
  109087441: SMC5-SMC6 complex localization factor protein 1-like [K26126]
  slf2 (109061608): SMC5-SMC6 complex localization factor protein 2 [K26127]
  109069261: SMC5-SMC6 complex localization factor protein 2-like [K26127]
